MapMan bin: Protein biosynthesis > ribosome biogenesis > small ribosomal subunit (SSU) > SSU proteome > component RPS2
Species: Solanum lycopersicum
Database: MapMan bin assignment (PLAZA 5.0)
Identifier: 17.1.3.1.2
Parent bin: Protein biosynthesis > ribosome biogenesis > small ribosomal subunit (SSU) > SSU proteome

Genes assigned to this bin (2):
- LOC101258363 (small ribosomal subunit protein uS5w)
- LOC101254082 (small ribosomal subunit protein uS5x-like)
